Purine biosynthesis in Haploplasma axanthum NCTC10138

Genome GCF_900660745.1 (Mycoplasmota); 5 of 20 orthologous groups present.

- PurB, Adenylosuccinate lyase (COG0015; EC 4.3.2.2): EXC62_RS03925 (WP_026390519.1, 429 aa)
  (1) N(6)-(1,2-dicarboxyethyl)-AMP = fumarate + AMP. (2) (2S)-2-[5-amino-1-(5-phospho-beta-D-ribosyl)imidazole-4-carboxamido]succinate = 5-amino-1-(5-phospho-beta-D-ribosyl)imidazole-4-carboxamide + fumarate
- PurA, Adenylosuccinate synthase (COG0104; EC 6.3.4.4): EXC62_RS03920 (WP_162140205.1, 419 aa)
  IMP + L-aspartate + GTP = N(6)-(1,2-dicarboxyethyl)-AMP + GDP + phosphate + 2 H(+)
- GuaB, IMP dehydrogenase/GMP reductase (COG0516; EC 1.1.1.205): EXC62_RS04805 (WP_026390707.1, 324 aa), EXC62_RS07775 (WP_035375882.1, 375 aa)
  IMP + NAD(+) + H2O = XMP + NADH + H(+)
- GuaA1, GMP synthase, glutamine amidotransferase domain (COG0518; EC 6.3.5.2): EXC62_RS07770 (WP_026391013.1, 508 aa)
  XMP + L-glutamine + ATP + H2O = GMP + L-glutamate + AMP + diphosphate + 2 H(+)
- GuaA2, GMP synthase, PP-ATPase domain/subunit (COG0519; EC 6.3.5.2): EXC62_RS07770 (WP_026391013.1, 508 aa)
  XMP + L-glutamine + ATP + H2O = GMP + L-glutamate + AMP + diphosphate + 2 H(+)
Not found in this genome: PurF (COG0034), PurD (COG0151), PurN (COG0299), PurT (COG0027), PurU (COG0788), PurL1 (COG0046), PurL2 (COG0047), PurS (COG1828), PurM (COG0150), PurK (COG0026), PurE (COG0041), PurC (COG0152), PurH (COG0138), PurP (COG1759), PurO (COG3363)
